L-leucine biosynthesis in Companilactobacillus tucceti DSM 20183

Class: Amino-acid biosynthesis. Proteins placed by automatic annotation (unreviewed entries).

Sub-pathway: L-leucine from 3-methyl-2-oxobutanoate
Step 4 of 4: branched-chain-amino-acid transaminase (EC 2.6.1.42). Genes: FC72_GL001521 (A0A0R1JAV3)
  L-leucine + 2-oxoglutarate = 4-methyl-2-oxopentanoate + L-glutamate [RHEA:18321]
  L-valine + 2-oxoglutarate = 3-methyl-2-oxobutanoate + L-glutamate [RHEA:24813]
  L-isoleucine + 2-oxoglutarate = (S)-3-methyl-2-oxopentanoate + L-glutamate [RHEA:24801]
